Organism: Zea mays P39
Source: MaizeGDB_E2P2_P39 E2P2 pathway table (computationally predicted pathway/genome database)

Reaction steps:
1. geranyl diphosphate + 7 3-methylbut-3-en-1-yl diphosphate => all-trans-nonaprenyl diphosphate + 7 diphosphate (EC 2.5.1.84)
   enzyme: all-trans-nonaprenyl-diphosphate synthase [geranyl-diphosphate specific], encoded by Zm00040ab004540, Zm00040ab140230, Zm00040ab151330, Zm00040ab239340, Zm00040ab239360, Zm00040ab316170, Zm00040ab360210, Zm00040ab360220

Genes (8): Zm00040ab004540, Zm00040ab140230, Zm00040ab151330, Zm00040ab239340, Zm00040ab239360, Zm00040ab316170, Zm00040ab360210, Zm00040ab360220

This is the pathway nonaprenyl diphosphate biosynthesis I

Identifier: PWY-5805
Synonyms: solanesyl diphosphate biosynthesis; solanesyl pyrophosphate biosynthesis
Pathway class: All-trans Polyprenyl Diphosphate Biosynthesis
Linked pathways: all-trans-nonaprenyl diphosphate -> demethylmenaquinol-9 biosynthesis; all-trans-nonaprenyl diphosphate -> demethylmenaquinol-9 biosynthesis
Evidence in the reference record: experimental

Summary (from the reference record of this pathway):
Summary from MetaCyc: Isoprenoids are among the most diverse and widely distributed natural compounds. They include both essential products (sterols, quinones, prenylated proteins, chlorophylls) and secondary metabolites (plant terpenoids and hormones) [PMID 15024605]. In this pathway geranyl diphosphate and multiple units of isopentenyl diphosphate (IPP) undergo a series of polymerizations to form a polyisoprenoid chain of nine units, known as all-trans-nonaprenyl diphosphate or solanesyl diphosphate. The sequential addition of isoprenyl units to geranyl diphosphate is performed by polyprenyl diphosphate synthase enzymes such as the Rhodobacter capsulatus enzyme solanesyl diphosphate synthase. Isoprenoid units are added to a maximal length that is determined by the specific enzyme. Most organisms generate polyprenyl chains of predominantly one length. Once completed, the polyprenyl chain is incorporated into other molecules, such as quinones. On the other hand, the enzyme that attaches the polyprenyl chain to the quinone precursor molecule does not have a preference towards a particular length. Thus, the length of the polyprenyl chain in the mature quinone molecule is determined by the predominant polyprenyl diphosphate synthase enzyme of the organism. Quinones with nine isoprenyl units in the side chains are very common. They are the predominant form of plastoquinones, found in green plants and cyanobacteria, and are the major quinones in some large Gram-negative and Gram-positive genera, including the Pseudomonads and the Streptococci. For a review detailing the distribution of polyprenyl chain length in different bacteria, see [PMID 7022156]. Nine-isoprenyl quinones are also found in many animals, including the rat.
